Organism: Pseudomonas syringae pv. syringae B728a. Proteins placed by automatic annotation (unreviewed entries).

Sub-pathway: (R)-pantoate from 3-methyl-2-oxobutanoate
Step 2 of 2: 2-dehydropantoate 2-reductase (EC 1.1.1.169). Genes: Psyr_4088 (Q4ZP04), Psyr_2074 (Q4ZUQ5)
  (R)-pantoate + NADP(+) = 2-dehydropantoate + NADPH + H(+) [RHEA:16233]

Pathway: (R)-pantothenate biosynthesis (cofactor biosynthesis) in Pseudomonas syringae pv. syringae B728a.
